Organism: [Bacteroides] pectinophilus ATCC 43243. Proteins placed by automatic annotation (unreviewed entries).

Member: cysteine desulfurase (EC 2.8.1.7). Genes: iscS (BACPEC_00871, B7AQB5)
  (sulfur carrier)-H + L-cysteine = (sulfur carrier)-SH + L-alanine [RHEA:43892]

Pathway: iron-sulfur cluster biosynthesis (cofactor biosynthesis) in [Bacteroides] pectinophilus ATCC 43243.
